Organism: Culicoidibacter larvae. Proteins placed by automatic annotation (unreviewed entries).

Sub-pathway: CTP from cytidine
Step 1 of 3: uridine/cytidine kinase (EC 2.7.1.48). Genes: udk (FEZ08_06110, A0A5R8QCP7)
  cytidine + ATP = CMP + ADP + H(+) [RHEA:24674]
  uridine + ATP = UMP + ADP + H(+) [RHEA:16825]

Pathway: CTP biosynthesis via salvage pathway (pyrimidine metabolism) in Culicoidibacter larvae.
